Chorismate biosynthesis in Aeromicrobium marinum DSM 15272

Class: Metabolic intermediate biosynthesis. Proteins placed by automatic annotation (unreviewed entries).

Sub-pathway: chorismate from D-erythrose 4-phosphate and phosphoenolpyruvate
Step 1 of 7: 3-deoxy-7-phosphoheptulonate synthase (EC 2.5.1.54). Genes: HMPREF0063_11070 (E2SAL2)
  D-erythrose 4-phosphate + phosphoenolpyruvate + H2O = 7-phospho-2-dehydro-3-deoxy-D-arabino-heptonate + phosphate [RHEA:14717]
Step 2 of 7: 3-dehydroquinate synthase (EC 4.2.3.4). Genes: aroB (HMPREF0063_10601, E2S9G1)
  7-phospho-2-dehydro-3-deoxy-D-arabino-heptonate = 3-dehydroquinate + phosphate [RHEA:21968]
Step 3 of 7: 3-dehydroquinate dehydratase (EC 4.2.1.10). Genes: aroQ (HMPREF0063_12653, E2SF44)
  3-dehydroquinate = 3-dehydroshikimate + H2O [RHEA:21096]
Step 5 of 7: shikimate kinase (EC 2.7.1.71). Genes: aroK (HMPREF0063_10600, E2S9G0)
  shikimate + ATP = 3-phosphoshikimate + ADP + H(+) [RHEA:13121]
Step 6 of 7: 3-phosphoshikimate 1-carboxyvinyltransferase (EC 2.5.1.19). Genes: aroA (HMPREF0063_12173, E2SCL1)
  3-phosphoshikimate + phosphoenolpyruvate = 5-O-(1-carboxyvinyl)-3-phosphoshikimate + phosphate [RHEA:21256]
Step 7 of 7: chorismate synthase (EC 4.2.3.5). Genes: aroC (HMPREF0063_10599, E2S9F9)
  5-O-(1-carboxyvinyl)-3-phosphoshikimate = chorismate + phosphate [RHEA:21020]
